Organism: Lysinibacillus odysseyi 34hs-1 = NBRC 100172. Proteins placed by automatic annotation (unreviewed entries).

Member. Genes: CD32_17535 (A0A0A3IGQ0)
  2 a quinol + O2 = 2 a quinone + 2 H2O [RHEA:55376]

Pathway: oxidative phosphorylation (energy metabolism) in Lysinibacillus odysseyi 34hs-1 = NBRC 100172.
